Pathway: Chemokine signaling pathway - Dipodomys ordii (Ord's kangaroo rat)
KEGG pathway dord04062
Organism: Dipodomys ordii (Ord's kangaroo rat) (Eukaryotes > Animals > Mammals > Rodents)
Derived from the reference map by orthology, which does not show that the pathway is active here.
Class: Organismal Systems > Immune system

Inflammatory immune response requires the recruitment of leukocytes to the site of inflammation upon foreign insult. Chemokines are small chemoattractant peptides that provide directional cues for the cell trafficking and thus are vital for protective host response. In addition, chemokines regulate plethora of biological processes of hematopoietic cells to lead cellular activation, differentiation and survival. The chemokine signal is transduced by chemokine receptors (G-protein coupled receptors) expressed on the immune cells. After receptor activation, the alpha- and beta-gamma-subunits of G protein dissociate to activate diverse downstream pathways resulting in cellular polarization and actin reorganization. Various members of small GTPases are involved in this process. Induction of nitric oxide and production of reactive oxygen species are as well regulated by chemokine signal via calcium mobilization and diacylglycerol production.

[Interactions and regulation (reference wiring, genes placed by orthology)]
* Cxcl5 group (Cxcl5, Ppbp, Cxcl8, Cxcl9, Cxcl10, Cxcl11, Cxcl12, Cxcl13, Cxcl16, Cxcl14, Cx3cl1, Ccl5, Ccl7, Ccl14, Ccl16, Ccl17, Ccl19, Ccl20, Ccl21, Ccl22, Ccl24, Ccl25, Ccl27, Ccl28, 105988528 [CXCL1_2_3], 105988529 [CXCL1_2_3], 105985206 [XCL], 105985754 [CCL2], 105983386 [CCL3], 105983398 [CCL4], 105985777 [CCL8]) activates Cxcr2 group (Cxcr2, Cxcr1, Cxcr3, Cxcr4, Cxcr5, Xcr1, Cx3cr1, Ccr6, Ccr4, Ccr7, Ccr2, Ccr5, Ccr1, Ccr3, Ccr10) by binding.
* Cxcr2 group activates Jak2/Jak3 and Gnai1/Gnai2/Gnai3.
* Cxcr2 group is linked to Gnaq (relation type not given).
* Jak2/Jak3 activates Stat1 group (Stat1, Stat2, Stat3, Stat5b) by phosphorylation.
* Gnai1/Gnai2/Gnai3 inhibits Adcy1 group (Adcy1, Adcy2, Adcy3, Adcy4, Adcy5, Adcy6, Adcy7, Adcy8, Adcy9).
* Gnai1/Gnai2/Gnai3 activates Lyn group (Lyn, Hck, Fgr, Src).
* Gnai1/Gnai2/Gnai3 dissociates from Gnb1 group (Gnb1, Gnb2, Gnb3, Gnb5, Gng2, Gng3, Gng4, Gng5, Gng7, Gng8, Gng10, Gng11, Gng12, Gng13, Gngt1, Gngt2, 105983978 [GNG5], 105999255 [GNG12]).
* Adcy1 group activates Prkacb/Prkaca via 3',5'-Cyclic AMP.
* Gnb1 group activates Prex1, Pik3cd group (Pik3cd, Pik3cb, Pik3ca, Pik3r1, Pik3r3, 106000559 [PIK3CA_B_D]) and Plcb2 group (Plcb2, Plcb1, Plcb4, Plcb3, Plcg1, Plcg2).
* Pik3cd group indirectly activates Hras/Kras/Nras and Prkcz.
* Pik3cd group activates Akt1/Akt3/Akt2 and Prex1 via Phosphatidylinositol-3,4,5-trisphosphate.
* Pik3cd group activates Itk.
* Pik3cd group activates Ptk2 by phosphorylation.
* Prkcz activates Mapk3/Mapk1.
* Hras/Kras/Nras activates Raf1/Braf.
* Raf1/Braf activates Map2k1 by phosphorylation.
* Map2k1 activates Mapk3/Mapk1 by phosphorylation.
* Prex1 activates Rac1/Rac2/Rac3.
* Rac1/Rac2/Rac3 indirectly activates Pak1.
* Akt1/Akt3/Akt2 acts indirectly on Chuk/Ikbkb/Ikbkg (phosphorylation).
* Akt1/Akt3/Akt2 inhibits Gsk3a/Gsk3b and Foxo3 by phosphorylation.
* Chuk/Ikbkb/Ikbkg phosphorylates Nfkbia/Nfkbib.
* Nfkbia/Nfkbib dissociates from Nfkb1/Rela.
* Itk activates Vav1/Vav2/Vav3.
* Vav1/Vav2/Vav3 activates Rac1/Rac2/Rac3 and Rhoa.
* Vav1/Vav2/Vav3 indirectly activates Cdc42.
* Cdc42 activates Pak1, Was and the complex of Pard3 + Prkcz + Tiam1.
* Rhoa activates Rock1/Rock2.
* Ptk2 activates Pxn by phosphorylation.
* Ptk2 binds Bcar1.
* Bcar1 binds Crk/Crkl.
* Plcb2 group activates D-myo-Inositol 1,4,5-trisphosphate.
* Plcb2 group activates Prkcb/Prkcd via Diacylglycerol.
* Prkcb/Prkcd indirectly activates Ncf1 and Ptk2b.
* Ptk2b activates the complex of Ptk2 + Crk/Crkl + Bcar1 + Pxn.
* Lyn group activates Shc1 group (Shc1, Shc2, Shc3, Shc4) and Itk.
* Lyn group activates Pik3cd group, the complex of 105994954 [DOCK2] + Elmo1, Ptk2b and Ptk2 by phosphorylation.
* Lyn group is linked to Pik3cg/Pik3r5/Pik3r6 (relation type not given).
* Shc1 group binds Grb2.
* Grb2 binds Sos2/Sos1.
* Sos2/Sos1 indirectly activates Hras/Kras/Nras.
* Pik3cg/Pik3r5/Pik3r6 is linked to Phosphatidylinositol-3,4,5-trisphosphate (relation type not given).
* Pik3cg/Pik3r5/Pik3r6 is linked to Itk, Ptk2, Hras/Kras/Nras and Prkcz (relation type not given).
* The complex of 105994954 [DOCK2] + Elmo1 activates Rac1/Rac2/Rac3.
* Ptk2b binds Pxn and Crk/Crkl.
* Gnaq is linked to Plcb2 group (relation type not given).
* Grk1 group (Grk1, Grk3, Grk2, Grk6, Grk5, Grk4) phosphorylates Cxcr2 group.
* Tiam1 activates Rac1/Rac2/Rac3.
* Arrb2/Arrb1 binds Cxcr2 group.
* Diacylglycerol indirectly activates Rasgrp2.
* Rasgrp2 activates Rap1a/Rap1b.
* Rap1a/Rap1b indirectly activates Cdc42.
* Calcium cation indirectly activates Rasgrp2.
* Calcium cation activates Prkcb/Prkcd.

[Genes]
* Grk1 (105990400): rhodopsin kinase [K00909; EC 2.7.11.14]
* Grk3 (105984177): beta-adrenergic receptor kinase 2 [K00910; EC 2.7.11.15]
* Grk2 (105989215): beta-adrenergic receptor kinase 1 isoform X1 [K00910; EC 2.7.11.15]
* Pik3cd (105999080): phosphatidylinositol 4,5-bisphosphate 3-kinase catalytic subunit delta isoform isoform X1 [K00922; EC 2.7.1.153]
* Pik3cb (105999614): phosphatidylinositol 4,5-bisphosphate 3-kinase catalytic subunit beta isoform [K00922; EC 2.7.1.153]
* 106000559: phosphatidylinositol 4,5-bisphosphate 3-kinase catalytic subunit delta isoform-like isoform X1 [K00922; EC 2.7.1.153]
* Pik3ca (106001473): phosphatidylinositol 4,5-bisphosphate 3-kinase catalytic subunit alpha isoform isoform X1 [K00922; EC 2.7.1.153]
* Plcg1 (105981663): 1-phosphatidylinositol 4,5-bisphosphate phosphodiesterase gamma-1 [K01116; EC 3.1.4.11]
* Bad (105989249): bcl2-associated agonist of cell death isoform X1 [K02158]
* Nfkb1 (105991225): nuclear factor NF-kappa-B p105 subunit [K02580]
* Nfkbib (105993134): NF-kappa-B inhibitor beta [K02581]
* Pik3r1 (105985370): phosphatidylinositol 3-kinase regulatory subunit alpha isoform X1 [K02649]
* Pik3r3 (105986178): phosphatidylinositol 3-kinase regulatory subunit gamma [K02649]
* Hras (105998617): GTPase HRas isoform X1 [K02833]
* Gsk3b (105987982): glycogen synthase kinase-3 beta isoform X1 [K03083; EC 2.7.11.26]
* Sos2 (105982575): son of sevenless homolog 2 [K03099]
* Sos1 (105986795): son of sevenless homolog 1 [K03099]
* Cxcr1 (105997020): C-X-C chemokine receptor type 1 [K04175]
* Ccr1 (105996248): C-C chemokine receptor type 1 [K04176]
* Ccr2 (105996279): C-C chemokine receptor type 2 [K04177]
* Ccr3 (105996257): C-C chemokine receptor type 3 [K04178]
* Ccr4 (105994840): C-C chemokine receptor type 4 [K04179]
* Ccr5 (105996280): C-C chemokine receptor type 5 [K04180]
* Ccr6 (105991779): C-C chemokine receptor type 6 [K04181]
* Ccr7 (106000866): C-C chemokine receptor type 7 [K04182]
* Ccr10 (106003028): C-C chemokine receptor type 10 [K04185]
* Cxcr3 (105997274): C-X-C chemokine receptor type 3 [K04188]
* Cxcr4 (105996637): C-X-C chemokine receptor type 4 [K04189]
* Cxcr5 (105980550): C-X-C chemokine receptor type 5 [K04190]
* Cx3cr1 (105996192): CX3C chemokine receptor 1 [K04192]
* Xcr1 (105996267): XC chemokine receptor 1 [K04193]
* Pard3 (105980492): partitioning defective 3 homolog isoform X1 [K04237]
* Prkacb (105987133): cAMP-dependent protein kinase catalytic subunit beta isoform X1 [K04345; EC 2.7.11.11]
* Prkaca (105999274): cAMP-dependent protein kinase catalytic subunit alpha [K04345; EC 2.7.11.11]
* Gng12 (105988759): guanine nucleotide-binding protein G(I)/G(S)/G(O) subunit gamma-12 [K04347]
* 105999255: guanine nucleotide-binding protein G(I)/G(S)/G(O) subunit gamma-12 [K04347]
* Rap1a (105991859): ras-related protein Rap-1A [K04353]
* Grb2 (106003155): growth factor receptor-bound protein 2 [K04364]
* Braf (105989470): serine/threonine-protein kinase B-raf [K04365; EC 2.7.11.1]
* Raf1 (105981244): RAF proto-oncogene serine/threonine-protein kinase [K04366; EC 2.7.11.1]
* Map2k1 (105981136): dual specificity mitogen-activated protein kinase kinase 1 [K04368; EC 2.7.12.2]
* Mapk3 (105981830): mitogen-activated protein kinase 3 [K04371; EC 2.7.11.24]
* Mapk1 (105997225): mitogen-activated protein kinase 1 [K04371; EC 2.7.11.24]
* Rac1 (105990882): ras-related C3 botulinum toxin substrate 1 [K04392]
* Cdc42 (105997928): cell division control protein 42 homolog [K04393]
* Pak1 (105984085): LOW QUALITY PROTEIN: serine/threonine-protein kinase PAK 1 [K04409; EC 2.7.11.1]
* Crk (105985676): adapter molecule crk [K04438]
* Crkl (105997164): crk-like protein [K04438]
* Arrb2 (105983478): beta-arrestin-2 isoform X1 [K04439]
* Arrb1 (105984041): beta-arrestin-1 isoform X1 [K04439]
* Jak2 (105987218): tyrosine-protein kinase JAK2 [K04447; EC 2.7.10.2]
* Akt1 (105983045): RAC-alpha serine/threonine-protein kinase [K04456; EC 2.7.11.1]
* Akt3 (105986533): RAC-gamma serine/threonine-protein kinase isoform X1 [K04456; EC 2.7.11.1]
* Akt2 (105998099): RAC-beta serine/threonine-protein kinase [K04456; EC 2.7.11.1]
* Chuk (105986731): inhibitor of nuclear factor kappa-B kinase subunit alpha isoform X1 [K04467; EC 2.7.11.10]
* Rhoa (105994567): transforming protein RhoA [K04513]
* Rock1 (105984641): rho-associated protein kinase 1 [K04514; EC 2.7.11.39]
* Gnb1 (105999584): guanine nucleotide-binding protein G(I)/G(S)/G(T) subunit beta-1 [K04536]
* Gnb2 (105997382): guanine nucleotide-binding protein G(I)/G(S)/G(T) subunit beta-2 [K04537]
* Gnb5 (105981056): guanine nucleotide-binding protein subunit beta-5 [K04539]
* Gng3 (105995510): guanine nucleotide-binding protein G(I)/G(S)/G(O) subunit gamma-3 [K04540]
* Gng4 (105984475): guanine nucleotide-binding protein G(I)/G(S)/G(O) subunit gamma-4 [K04541]
* 105983978: guanine nucleotide-binding protein G(I)/G(S)/G(O) subunit gamma-5 [K04542]
* Gng5 (105987029): guanine nucleotide-binding protein G(I)/G(S)/G(O) subunit gamma-5 [K04542]
* Gng7 (105990399): guanine nucleotide-binding protein G(I)/G(S)/G(O) subunit gamma-7 [K04543]
* Gng8 (105998082): guanine nucleotide-binding protein G(I)/G(S)/G(O) subunit gamma-8 [K04544]
* Gng10 (105990783): guanine nucleotide-binding protein G(I)/G(S)/G(O) subunit gamma-10 [K04545]
* Gng11 (105992918): guanine nucleotide-binding protein G(I)/G(S)/G(O) subunit gamma-11 [K04546]
* Gng13 (105982041): guanine nucleotide-binding protein G(I)/G(S)/G(O) subunit gamma-13 [K04547]
* Gngt1 (105992930): guanine nucleotide-binding protein G(T) subunit gamma-T1 [K04548]
* Gngt2 (106003014): guanine nucleotide-binding protein G(I)/G(S)/G(O) subunit gamma-T2 [K04549]
* Gnai1 (105992957): guanine nucleotide-binding protein G(i) subunit alpha [K04630]
* Gnai2 (105994573): guanine nucleotide-binding protein G(i) subunit alpha [K04630]
* Gnai3 (105997470): guanine nucleotide-binding protein G(i) subunit alpha [K04630]
* Gnaq (105987253): guanine nucleotide-binding protein G(q) subunit alpha [K04634]
* Stat3 (106003143): signal transducer and activator of transcription 3 isoform X1 [K04692]
* Nfkbia (105982592): NF-kappa-B inhibitor alpha [K04734]
* Rela (105989242): transcription factor p65 isoform X1 [K04735]
* Cxcr2 (106001970): C-X-C chemokine receptor type 2 [K05050]
* 105983386: C-C motif chemokine 3-like [K05408]
* Cxcl9 (105988566): C-X-C motif chemokine 9 [K05416]
* 105988528: permeability factor 2-like [K05505]
* 105988529: growth-regulated alpha protein-like [K05505]
* Cxcl5 (105988538): C-X-C motif chemokine 5/6 [K05506]
* 105985206: C motif chemokine [K05507]
* Cx3cl1 (105994428): C-X3-C motif chemokine 1 [K05508]
* Ccl7 (105985755): C-C motif chemokine 7 [K05509]
* Ccl19 (105993373): C-C motif chemokine 19 [K05512]
* Ccl28 (106002489): C-C motif chemokine 28 [K05513]
* Src (105981781): proto-oncogene tyrosine-protein kinase Src [K05704; EC 2.7.10.2]
* Ptk2 (105992308): focal adhesion kinase 1 [K05725; EC 2.7.10.2]
* Bcar1 (105983092): breast cancer anti-estrogen resistance 1 [K05726]
* Vav1 (105990440): guanine nucleotide exchange factor VAV [K05730]
* Vav2 (105995608): guanine nucleotide exchange factor VAV [K05730]
* Vav3 (105997465): guanine nucleotide exchange factor VAV [K05730]
* Tiam1 (105994106): T-lymphoma invasion and metastasis-inducing protein 1 [K05731]
* Was (105997815): Wiskott-Aldrich syndrome protein [K05747]
* Pxn (105984286): paxillin [K05760]
* Lyn (105980494): tyrosine-protein kinase Lyn isoform X1 [K05854; EC 2.7.10.2]
* Plcb2 (105981148): 1-phosphatidylinositol 4,5-bisphosphate phosphodiesterase beta-2 [K05858; EC 3.1.4.11]
* Plcb1 (105981715): 1-phosphatidylinositol 4,5-bisphosphate phosphodiesterase beta-1 isoform X1 [K05858; EC 3.1.4.11]
* Plcb4 (105981749): 1-phosphatidylinositol 4,5-bisphosphate phosphodiesterase beta-4 [K05858; EC 3.1.4.11]
* Plcb3 (105989246): 1-phosphatidylinositol 4,5-bisphosphate phosphodiesterase beta-3 [K05858; EC 3.1.4.11]
* Plcg2 (105982979): 1-phosphatidylinositol 4,5-bisphosphate phosphodiesterase gamma-2 [K05859; EC 3.1.4.11]
* Ptk2b (105991587): protein-tyrosine kinase 2-beta isoform X1 [K05871; EC 2.7.10.2]
* Prkcd (105996605): protein kinase C delta type [K06068; EC 2.7.11.13]
* Shc1 (105984949): SHC-transforming protein 1 isoform X1 [K06279]
* Ikbkb (105991714): inhibitor of nuclear factor kappa-B kinase subunit beta [K07209; EC 2.7.11.10]
* Ikbkg (106000155): NF-kappa-B essential modulator isoform X1 [K07210]
* Itk (105996792): tyrosine-protein kinase ITK/TSK [K07363; EC 2.7.10.2]
* Gnb3 (105991079): guanine nucleotide-binding protein G(I)/G(S)/G(T) subunit beta-3 [K07825]
* Gng2 (105982679): guanine nucleotide-binding protein G(I)/G(S)/G(O) subunit gamma-2 [K07826]
* Kras (105992272): GTPase KRas isoform X1 [K07827]
* Nras (105991947): GTPase NRas [K07828]
* Rap1b (105989638): ras-related protein Rap-1b [K07836]
* Rac2 (105992088): ras-related C3 botulinum toxin substrate 2 [K07860]
* Rac3 (105998414): ras-related C3 botulinum toxin substrate 3 [K07861]
* Ncf1 (105998497): neutrophil cytosolic factor 1 [K08011]
* Adcy1 (105998287): adenylate cyclase type 1 [K08041; EC 4.6.1.1]
* Adcy2 (105983849): adenylate cyclase type 2 [K08042; EC 4.6.1.1]
* Adcy3 (105983683): adenylate cyclase type 3 isoform X1 [K08043; EC 4.6.1.1]
* Adcy4 (105992475): adenylate cyclase type 4 [K08044; EC 4.6.1.1]
* Adcy5 (105987907): adenylate cyclase type 5 [K08045; EC 4.6.1.1]
* Adcy6 (105987548): adenylate cyclase type 6 [K08046; EC 4.6.1.1]
* Adcy7 (105994440): adenylate cyclase type 7 isoform X1 [K08047; EC 4.6.1.1]
* Adcy8 (105992323): adenylate cyclase type 8 isoform X1 [K08048; EC 4.6.1.1]
* Adcy9 (105981874): adenylate cyclase type 9 [K08049; EC 4.6.1.1]
* Grk6 (105985444): G protein-coupled receptor kinase 6 [K08291; EC 2.7.11.16]
* Grk5 (105989778): G protein-coupled receptor kinase 5 [K08291; EC 2.7.11.16]
* Grk4 (105991273): G protein-coupled receptor kinase 4 [K08291; EC 2.7.11.16]
* Gsk3a (105998113): glycogen synthase kinase-3 alpha [K08822; EC 2.7.11.26]
* Fgr (105999534): tyrosine-protein kinase Fgr [K08891; EC 2.7.10.2]
* Hck (105981479): tyrosine-protein kinase HCK [K08893; EC 2.7.10.2]
* Foxo3 (105990105): forkhead box protein O3 [K09408]
* Ppbp (105988520): platelet basic protein [K10029]
* Cxcl8 (105988541): interleukin-8 [K10030]
* Cxcl12 (105998905): stromal cell-derived factor 1 isoform X1 [K10031]
* Cxcl13 (105988512): C-X-C motif chemokine 13 [K10032]
* Cxcl14 (105985527): C-X-C motif chemokine 14 [K10033]
* Cxcl16 (105983200): C-X-C motif chemokine 16 [K10035]
* Jak3 (105994705): tyrosine-protein kinase JAK3 [K11218; EC 2.7.10.2]
* Stat1 (105995197): signal transducer and activator of transcription 1-alpha/beta [K11220]
* Stat2 (105990116): signal transducer and activator of transcription 2 isoform X1 [K11221]
* Stat5b (106002556): signal transducer and activator of transcription 5B [K11224]
* Rasgrp2 (105989216): RAS guanyl-releasing protein 2 isoform X1 [K12361]
* Prex1 (105991646): phosphatidylinositol-3,4,5-trisphosphate-dependent Rac exchanger 1 protein [K12365]
* Elmo1 (106000819): engulfment and cell motility protein 1 [K12366]
* 105994954: dedicator of cytokinesis protein 2 [K12367]
* Ccl5 (105983400): C-C motif chemokine 5 [K12499]
* Cxcl10 (106002246): C-X-C motif chemokine 10 [K12671]
* Cxcl11 (105988567): C-X-C motif chemokine 11 [K12672]
* 105983398: C-C motif chemokine 4 [K12964]
* Ccl25 (105998772): C-C motif chemokine 25 [K13072]
* 105985754: C-C motif chemokine 2-like [K14624]
* Ccl20 (105988376): C-C motif chemokine 20 [K14625]
* Ccl21 (105993317): C-C motif chemokine 21 [K16062]
* 105985777: C-C motif chemokine 8 [K16596]
* Ccl27 (105993337): C-C motif chemokine 27 [K16598]
* Rock2 (105983611): rho-associated protein kinase 2 [K17388; EC 2.7.11.39]
* Shc2 (105990314): SHC-transforming protein 2 [K17447]
* Shc3 (105990929): SHC-transforming protein 3 [K17448]
* Shc4 (105980977): SHC-transforming protein 4 [K17449]
* Prkcz (105997124): protein kinase C zeta type [K18952; EC 2.7.11.13]
* Prkcb (105981822): protein kinase C beta type [K19662; EC 2.7.11.13]
* Ccl17 (105994414): C-C motif chemokine 17 [K21083]
* Ccl14 (105983406): C-C motif chemokine 14 [K21092]
* Ccl16 (105983228): C-C motif chemokine 16 [K21093]
* Ccl22 (105994431): C-C motif chemokine 22 [K21095]
* Ccl24 (106002452): C-C motif chemokine 24 [K21097]
* Pik3cg (105999671): phosphatidylinositol 4,5-bisphosphate 3-kinase catalytic subunit gamma isoform isoform X1 [K21289; EC 2.7.1.153]
* Pik3r5 (105983204): phosphoinositide 3-kinase regulatory subunit 5 isoform X1 [K21290]
* Pik3r6 (105983274): LOW QUALITY PROTEIN: phosphoinositide 3-kinase regulatory subunit 6 [K21290]
